# Cell cycle organisation > mitosis and meiosis > chromatin condensation

Organism: Vanilla planifolia
Source: MapMan bin assignment (PLAZA 5.0)

Cell cycle organisation > mitosis and meiosis > chromatin condensation > condensin I/II complex (2):
- HPP92_013639
- HPP92_015724

Cell cycle organisation > mitosis and meiosis > chromatin condensation > condensin I complex (4):
HPP92_023149, HPP92_006138, HPP92_025012, HPP92_006139

Cell cycle organisation > mitosis and meiosis > chromatin condensation > condensin II complex (6):
- HPP92_012404
- HPP92_014039
- HPP92_014040
- HPP92_015965
- HPP92_015972
- HPP92_028352

Identifier: 13.3.1
Parent bin: Cell cycle organisation > mitosis and meiosis
Child terms with annotated genes: Cell cycle organisation > mitosis and meiosis > chromatin condensation > condensin I/II complex (2); Cell cycle organisation > mitosis and meiosis > chromatin condensation > condensin I complex (4); Cell cycle organisation > mitosis and meiosis > chromatin condensation > condensin II complex (6)
